Benzoate degradation - Flagellimonas sp. CMM7
KEGG pathway flb00362
Organism: Flagellimonas sp. CMM7 (Prokaryotes > Bacteria > Bacteroidota > Flagellimonas)
Genes are placed on KEGG's reference pathway by orthology. The organism may not use every step.
Class: Metabolism > Xenobiotics biodegradation and metabolism

Reactions:
Cyclohexane-1-carboxylate => trans-4-Hydroxycyclohexanecarboxylate. Cyclohexane-1-carboxylate + 2 Reduced ferredoxin + Oxygen + 2 H+ <=> trans-4-Hydroxycyclohexanecarboxylate + 2 Oxidized ferredoxin + H2O (R13327, EC 1.14.15.40). Catalysed by ferredoxin, 2Fe-2S: LV704_10855.
3-Oxoadipyl-CoA => Succinyl-CoA + Acetyl-CoA. Succinyl-CoA + Acetyl-CoA <=> CoA + 3-Oxoadipyl-CoA (R00829, EC 2.3.1.16). Catalysed by acetyl-CoA acyltransferase: LV704_15810.
3-Hydroxypimeloyl-CoA => 3-Oxopimeloyl-CoA. 3-Hydroxypimeloyl-CoA + NAD+ <=> 3-Oxopimeloyl-CoA + NADH + H+ (R05305, EC 1.1.1.35). Catalysed by 3-hydroxyacyl-CoA dehydrogenase: LV704_15815.
3-Oxopimeloyl-CoA => Glutaryl-CoA. 3-Oxopimeloyl-CoA + CoA <=> Glutaryl-CoA + Acetyl-CoA (R05586, EC 2.3.1.16). Catalysed by acetyl-CoA acyltransferase: LV704_15810.
Glutaryl-CoA => Crotonoyl-CoA. Glutaryl-CoA + Electron-transferring flavoprotein <=> Crotonoyl-CoA + Reduced electron-transferring flavoprotein + CO2 (R02488, EC 1.3.8.6). Catalysed by glutaryl-CoA dehydrogenase: LV704_05920.
(S)-3-Hydroxybutanoyl-CoA => Acetoacetyl-CoA. (S)-3-Hydroxybutanoyl-CoA + NADP+ <=> Acetoacetyl-CoA + NADPH + H+ (R01976, EC 1.1.1.157). Catalysed by 3-hydroxybutyryl-CoA dehydrogenase: LV704_16615.
Acetoacetyl-CoA => Acetyl-CoA. 2 Acetyl-CoA <=> CoA + Acetoacetyl-CoA (R00238, EC 2.3.1.16, 2.3.1.9). Catalysed by acetyl-CoA C-acetyltransferase: LV704_01165; acetyl-CoA acyltransferase: LV704_15810.
